Non-phosphorylated Entner-Doudoroff pathway in Desulfolutivibrio sulfoxidireducens DSM 107105

Genome GCF_013376475.1 (Thermodesulfobacteriota); 4 of 11 orthologous groups present.

- Gdh, Glucose 1-dehydrogenase (COG1063; EC 1.1.1.47): GD604_RS05905 (WP_246288010.1, 345 aa), GD604_RS06930 (WP_218064819.1, 324 aa), GD604_RS18155 (WP_176632796.1, 403 aa)
  (1) D-glucose + NADP(+) = D-glucono-1,5-lactone + NADPH + H(+). (2) D-glucose + NAD(+) = D-glucono-1,5-lactone + NADH + H(+)
- CutA, Glyceraldehyde dehydrogenase large chain (COG1529; EC 1.2.99.8): GD604_RS04745 (WP_176637172.1, 907 aa), GD604_RS05870 (WP_176630559.1, 790 aa)
  D-glyceraldehyde + A + H2O = (R)-glycerate + AH2 + H(+)
- CutB, Glyceraldehyde dehydrogenase medium chain (COG1319; EC 1.2.99.8): GD604_RS05875 (WP_176630560.1, 326 aa)
  D-glyceraldehyde + A + H2O = (R)-glycerate + AH2 + H(+)
- CutC, Glyceraldehyde dehydrogenase small chain (COG2080; EC 1.2.99.8): GD604_RS04745 (WP_176637172.1, 907 aa), GD604_RS05865 (WP_176637263.1, 167 aa)
  D-glyceraldehyde + A + H2O = (R)-glycerate + AH2 + H(+)
Not found in this genome: Gld (COG2303), Gnl (COG3386), GntK (COG3265), GntF (COG1070), Gad (COG4948), GckA (COG2379), GarK (COG1929)
